Pathway: Pentose and glucuronate interconversions - Denitrobacterium detoxificans
KEGG pathway ddt00040
Organism: Denitrobacterium detoxificans (Prokaryotes > Bacteria > Actinomycetota > Denitrobacterium)
Derived from the reference map by orthology, which does not show that the pathway is active here.
Class: Metabolism > Carbohydrate metabolism

## Reactions
  UDP-glucose <=> UDP-glucuronate. UDP-glucose + H2O + 2 NAD+ <=> UDP-glucuronate + 2 NADH + 2 H+ (R00286, EC 1.1.1.22). Catalysed by UDPglucose 6-dehydrogenase: AAY81_01290.
  D-Glucose 1-phosphate => UDP-glucose. UTP + D-Glucose 1-phosphate <=> Diphosphate + UDP-glucose (R00289, EC 2.7.7.9). Catalysed by UTP--glucose-1-phosphate uridylyltransferase: AAY81_02925.
  L-Xylulose 1-phosphate <=> Glycerone phosphate + Glycolaldehyde (R01785, EC 4.1.2.19). Catalysed by rhamnulose-1-phosphate aldolase: AAY81_08355.
  4-Deoxy-L-threo-hex-4-enopyranuronate <=> 5-Dehydro-4-deoxy-D-glucuronate (R13196, EC 4.2.99.25). Catalysed by unsaturated pyranuronate lyase: AAY81_08605.
  D-Ribulose 5-phosphate <=> D-Xylulose 5-phosphate (R01529, EC 5.1.3.1). Catalysed by ribulose-phosphate 3-epimerase: AAY81_05395.
  D-Ribitol 5-phosphate <=> D-Ribulose 5-phosphate. D-Ribitol 5-phosphate + NADP+ <=> D-Ribulose 5-phosphate + NADPH + H+ (R01525, EC 1.1.1.405). Catalysed by ribitol-5-phosphate 2-dehydrogenase (NADP+): AAY81_02970.
  D-Ribitol 5-phosphate <=> CDP-ribitol. CTP + D-Ribitol 5-phosphate <=> Diphosphate + CDP-ribitol (R02921, EC 2.7.7.40). Catalysed by D-ribitol-5-phosphate cytidylyltransferase: AAY81_02965.
